A KEGG organism pathway
Organism: Pluralibacter gergoviae (Prokaryotes > Bacteria > Enterobacteria > Pluralibacter)
Genes are placed on KEGG's reference pathway by orthology. The organism may not use every step.

## Genes
  LG71_14550: DNA polymerase III subunit theta [K02345; EC 2.7.7.7]
  LG71_24005: DNA polymerase III subunit epsilon [K02342; EC 2.7.7.7]
  dnaE (LG71_24155): DNA polymerase III subunit alpha [K02337; EC 2.7.7.7]
  LG71_22910: DNA polymerase III subunit gamma/tau [K02343; EC 2.7.7.7]
  LG71_18895: DNA polymerase III subunit delta' [K02341; EC 2.7.7.7]
  holA (LG71_21725): DNA polymerase III subunit delta [K02340; EC 2.7.7.7]
  LG71_25130: DNA polymerase III subunit psi [K02344; EC 2.7.7.7]
  LG71_00700: DNA polymerase III subunit chi [K02339; EC 2.7.7.7]
  LG71_04150: DNA polymerase III subunit beta [K02338; EC 2.7.7.7]
  LG71_08125: replicative DNA helicase [K02314; EC 5.6.2.3]
  LG71_05565: replicative DNA helicase [K02314; EC 5.6.2.3]
  dnaG (LG71_00435): DNA primase [K02316; EC 2.7.7.101]
  LG71_08190: single-stranded DNA-binding protein [K03111]
  LG71_05620: ssDNA-binding protein [K03111]
  LG71_06915: single-stranded DNA-binding protein [K03111]
  LG71_03485: single-stranded DNA-binding protein [K03111]
  LG71_24010: ribonuclease HI [K03469; EC 3.1.26.4]
  rnhB (LG71_24160): ribonuclease HII [K03470; EC 3.1.26.4]
  LG71_04435: DNA polymerase I [K02335; EC 2.7.7.7]
  ligB (LG71_03620): DNA ligase B [K01972; EC 6.5.1.2]
  ligA (LG71_11360): DNA ligase (NAD(+)) LigA [K01972; EC 6.5.1.2]

The pathway described above: DNA replication - Pluralibacter gergoviae
KEGG pathway pge03030
Class: Genetic Information Processing > Replication and repair
